A KEGG organism pathway
Organism: Bifidobacterium choerinum (Prokaryotes > Bacteria > Actinomycetota > Bifidobacterium)
Derived from the reference map by orthology, which does not show that the pathway is active here.

## Reactions
L-Glutamate <=> Ammonia + 2-Oxoglutarate. L-Glutamate + NADP+ + H2O <=> 2-Oxoglutarate + Ammonia + NADPH + H+ (R00248, EC 1.4.1.13, 1.4.1.4). Catalysed by glutamate dehydrogenase (NADP+): BcFMB_02485; glutamate synthase (NADPH) large chain: BcFMB_06865; glutamate synthase (NADPH) small chain: gltD (BcFMB_06870).
L-Glutamine + 2-Oxoglutarate => L-Glutamate. 2 L-Glutamate + NADP+ <=> L-Glutamine + 2-Oxoglutarate + NADPH + H+ (R00114, EC 1.4.1.13). Catalysed by glutamate synthase (NADPH) large chain: BcFMB_06865; glutamate synthase (NADPH) small chain: gltD.
L-Glutamate => L-Glutamine. ATP + L-Glutamate + Ammonia <=> ADP + Orthophosphate + L-Glutamine (R00253, EC 6.3.1.2). Catalysed by glutamine synthetase: BcFMB_00225, BcFMB_05890.
L-Glutamine => Ammonia + L-Glutamate. L-Glutamine + H2O <=> L-Glutamate + Ammonia (R00256, EC 6.3.5.5). Catalysed by carbamoyl-phosphate synthase large subunit: BcFMB_05530; carbamoyl-phosphate synthase small subunit: BcFMB_05525.
L-Glutamine => Carbamoyl phosphate. 2 ATP + L-Glutamine + HCO3- + H2O <=> 2 ADP + Orthophosphate + L-Glutamate + Carbamoyl phosphate (R00575, EC 6.3.5.5). Catalysed by carbamoyl-phosphate synthase large subunit: BcFMB_05530; carbamoyl-phosphate synthase small subunit: BcFMB_05525.
L-Glutamine => D-Glucosamine 6-phosphate. L-Glutamine + D-Fructose 6-phosphate <=> L-Glutamate + D-Glucosamine 6-phosphate (R00768, EC 2.6.1.16). Catalysed by glutamine---fructose-6-phosphate transaminase (isomerizing): BcFMB_05140.
L-Glutamine => 5-Phosphoribosylamine. 5-Phosphoribosylamine + Diphosphate + L-Glutamate <=> L-Glutamine + 5-Phospho-alpha-D-ribose 1-diphosphate + H2O (R01072, EC 2.4.2.14). Catalysed by amidophosphoribosyltransferase: BcFMB_05375.
L-Alanine <=> Pyruvate. L-Alanine + 2-Oxoglutarate <=> Pyruvate + L-Glutamate (R00258, EC 2.6.1.2). Catalysed by alanine-synthesizing transaminase: BcFMB_07125.
L-Aspartate <=> Oxaloacetate. L-Aspartate + 2-Oxoglutarate <=> Oxaloacetate + L-Glutamate (R00355, EC 2.6.1.1). Catalysed by aspartate aminotransferase: BcFMB_03900; aspartate aminotransferase: BcFMB_03610.
L-Aspartate => Fumarate. L-Aspartate <=> Fumarate + Ammonia (R00490, EC 4.3.1.1). Catalysed by aspartate ammonia-lyase: aspA (BcFMB_08130).
L-Aspartate => N6-(1,2-Dicarboxyethyl)-AMP. GTP + IMP + L-Aspartate <=> GDP + Orthophosphate + N6-(1,2-Dicarboxyethyl)-AMP (R01135, EC 6.3.4.4). Catalysed by adenylosuccinate synthase: BcFMB_03015.
N6-(1,2-Dicarboxyethyl)-AMP => Fumarate. N6-(1,2-Dicarboxyethyl)-AMP <=> Fumarate + AMP (R01083, EC 4.3.2.2). Catalysed by adenylosuccinate lyase: BcFMB_05620.
L-Aspartate => N-Carbamoyl-L-aspartate. Carbamoyl phosphate + L-Aspartate <=> Orthophosphate + N-Carbamoyl-L-aspartate (R01397, EC 2.1.3.2). Catalysed by aspartate carbamoyltransferase catalytic subunit: BcFMB_06915; aspartate carbamoyltransferase regulatory subunit: BcFMB_06920.
L-Aspartate => N-(L-Arginino)succinate. ATP + L-Citrulline + L-Aspartate <=> AMP + Diphosphate + N-(L-Arginino)succinate (R01954, EC 6.3.4.5). Catalysed by argininosuccinate synthase: BcFMB_06000.
N-(L-Arginino)succinate => Fumarate. N-(L-Arginino)succinate <=> Fumarate + L-Arginine (R01086, EC 4.3.2.1). Catalysed by argininosuccinate lyase: BcFMB_06005.

Name of this pathway: Alanine, aspartate and glutamate metabolism - Bifidobacterium choerinum
KEGG pathway bcho00250
Class: Metabolism > Amino acid metabolism
